Pentose phosphate pathway in Rhodotorula taiwanensis

Class: Carbohydrate degradation. Proteins placed by automatic annotation (unreviewed entries).

Sub-pathway: D-ribose 5-phosphate from D-ribulose 5-phosphate (non-oxidative stage)
Step 1 of 1: ribose-5-phosphate isomerase (EC 5.3.1.6). Genes: BMF94_5962 (A0A2S5B2Q8)
  aldehydo-D-ribose 5-phosphate = D-ribulose 5-phosphate [RHEA:14657]

Sub-pathway: D-glyceraldehyde 3-phosphate and beta-D-fructose 6-phosphate from D-ribose 5-phosphate and D-xylulose 5-phosphate (non-oxidative stage)
Step 2 of 3: transaldolase (EC 2.2.1.2). Genes: BMF94_1767 (A0A2S5BEC6), BMF94_1782 (A0A2S5BEG7)
  D-sedoheptulose 7-phosphate + D-glyceraldehyde 3-phosphate = D-erythrose 4-phosphate + beta-D-fructose 6-phosphate [RHEA:17053]

Sub-pathway: D-ribulose 5-phosphate from D-glucose 6-phosphate (oxidative stage)
Step 1 of 3: glucose-6-phosphate dehydrogenase (NADP(+)) (EC 1.1.1.49); glucose-6-phosphate dehydrogenase [NAD(P)(+)] (EC 1.1.1.363). Genes: BMF94_7025 (A0A2S5AZZ7)
  D-glucose 6-phosphate + NADP(+) = 6-phospho-D-glucono-1,5-lactone + NADPH + H(+) [RHEA:15841]
Step 2 of 3: 6-phosphogluconolactonase (EC 3.1.1.31). Genes: BMF94_5060 (A0A2S5B561)
  6-phospho-D-glucono-1,5-lactone + H2O = 6-phospho-D-gluconate + H(+) [RHEA:12556]
Step 3 of 3: phosphogluconate dehydrogenase (NADP(+)-dependent, decarboxylating) (EC 1.1.1.44). Genes: BMF94_2548 (A0A2S5BC54)
  6-phospho-D-gluconate + NADP(+) = D-ribulose 5-phosphate + CO2 + NADPH [RHEA:10116]

Sub-pathway: D-xylulose 5-phosphate from D-ribulose 5-phosphate (non-oxidative stage)
Step 1 of 1: ribulose-phosphate 3-epimerase (EC 5.1.3.1). Genes: BMF94_1685 (A0A2S5BEX3)
  D-ribulose 5-phosphate = D-xylulose 5-phosphate [RHEA:13677]
